# One carbon pool by folate - Nocardioidaceae bacterium TYQ2
KEGG pathway nbt00670
Organism: Nocardioidaceae bacterium TYQ2 (Prokaryotes > Bacteria > Actinomycetota > unclassified Nocardioidaceae)
Genes are placed on KEGG's reference pathway by orthology. The organism may not use every step.
Class: Metabolism > Metabolism of cofactors and vitamins

[C1-unit interconversion, prokaryotes (module M00140, partly present)]
(1) Tetrahydrofolate <=> 5,10-Methylenetetrahydrofolate. 5,10-Methylenetetrahydrofolate + Glycine + H2O <=> Tetrahydrofolate + L-Serine (R00945, EC 2.1.2.1). Catalysed by glycine hydroxymethyltransferase: KLP28_15675.
(2) 5,10-Methylenetetrahydrofolate <=> 5,10-Methenyltetrahydrofolate. 5,10-Methylenetetrahydrofolate + NADP+ <=> 5,10-Methenyltetrahydrofolate + NADPH (R01220, EC 1.5.1.5). Catalysed by methylenetetrahydrofolate dehydrogenase (NADP+) / methenyltetrahydrofolate cyclohydrolase: KLP28_04675.
(3) 5,10-Methenyltetrahydrofolate <=> 10-Formyltetrahydrofolate. 5,10-Methenyltetrahydrofolate + H2O <=> 10-Formyltetrahydrofolate + H+ (R01655, EC 3.5.4.9). Catalysed by methylenetetrahydrofolate dehydrogenase (NADP+) / methenyltetrahydrofolate cyclohydrolase: KLP28_04675.
(4) 10-Formyltetrahydrofolate <=> Tetrahydrofolate. Reaction R00943. No gene is listed for this step.

[Further reactions]
* 5-Methyltetrahydrofolate <=> Tetrahydrofolate. 5-Methyltetrahydrofolate + L-Homocysteine <=> Tetrahydrofolate + L-Methionine (R00946, EC 2.1.1.13). Catalysed by 5-methyltetrahydrofolate--homocysteine methyltransferase: metH (KLP28_16100).
* Tetrahydrofolate <=> 5,10-Methylenetetrahydrofolate. [Protein]-S8-aminomethyldihydrolipoyllysine + Tetrahydrofolate <=> Dihydrolipoylprotein + 5,10-Methylenetetrahydrofolate + Ammonia (R04125, EC 2.1.2.10). Catalysed by glycine cleavage system T protein (aminomethyltransferase): gcvT (KLP28_02690).
* 5,10-Methylenetetrahydrofolate <=> Dihydrofolate. dUMP + 5,10-Methylenetetrahydrofolate <=> Dihydrofolate + dTMP (R02101, EC 2.1.1.45). Catalysed by thymidylate synthase: KLP28_00775.
* Dihydrofolate <=> Tetrahydrofolate. Tetrahydrofolate + NAD+ <=> Dihydrofolate + NADH + H+ (R00936, EC 1.5.1.3). Catalysed by dihydrofolate reductase: KLP28_00770.
* Dihydrofolate <=> Tetrahydrofolate. Tetrahydrofolate + NADP+ <=> Dihydrofolate + NADPH + H+ (R00939, EC 1.5.1.3). Catalysed by dihydrofolate reductase: KLP28_00770.
* 5,10-Methylenetetrahydrofolate => 5-Methyltetrahydrofolate. 5-Methyltetrahydrofolate + NAD+ <=> 5,10-Methylenetetrahydrofolate + NADH + H+ (R07168, EC 1.5.1.54). Catalysed by methylenetetrahydrofolate reductase (NADH): metF (KLP28_02325).
* 5,10-Methenyltetrahydrofolate => Folinic acid. Folinic acid <=> 5,10-Methenyltetrahydrofolate + H2O (R02300, EC 2.1.2.10). Catalysed by glycine cleavage system T protein (aminomethyltransferase): gcvT.
* Folinic acid => 5,10-Methenyltetrahydrofolate. ATP + Folinic acid + H+ <=> ADP + Orthophosphate + 5,10-Methenyltetrahydrofolate (R02301, EC 6.3.3.2). Catalysed by 5-formyltetrahydrofolate cyclo-ligase: KLP28_11095.
* 5,10-Methenyltetrahydrofolate => Tetrahydrofolate. 5'-Phosphoribosylglycinamide + 5,10-Methenyltetrahydrofolate + H2O <=> 5'-Phosphoribosyl-N-formylglycinamide + Tetrahydrofolate (R04326, EC 2.1.2.2). Catalysed by phosphoribosylglycinamide formyltransferase 1: KLP28_04685.
* 10-Formyltetrahydrofolate => Tetrahydrofolate. 10-Formyltetrahydrofolate + H2O <=> Formate + Tetrahydrofolate (R00944, EC 3.5.1.10). Catalysed by formyltetrahydrofolate deformylase: purU (KLP28_14130).
* 10-Formyltetrahydrofolate => Tetrahydrofolate. L-Methionyl-tRNA + 10-Formyltetrahydrofolate <=> Tetrahydrofolate + N-Formylmethionyl-tRNA (R03940, EC 2.1.2.9). Catalysed by methionyl-tRNA formyltransferase: fmt (KLP28_00045).
* 10-Formyltetrahydrofolate <=> Tetrahydrofolate. 10-Formyltetrahydrofolate + 5'-Phosphoribosylglycinamide <=> Tetrahydrofolate + 5'-Phosphoribosyl-N-formylglycinamide (R04325, EC 2.1.2.2). Catalysed by phosphoribosylglycinamide formyltransferase 1: KLP28_04685.
* 10-Formyltetrahydrofolate <=> Tetrahydrofolate. 10-Formyltetrahydrofolate + 1-(5'-Phosphoribosyl)-5-amino-4-imidazolecarboxamide <=> Tetrahydrofolate + 1-(5'-Phosphoribosyl)-5-formamido-4-imidazolecarboxamide (R04560, EC 2.1.2.3). Catalysed by phosphoribosylaminoimidazolecarboxamide formyltransferase / IMP cyclohydrolase: purH (KLP28_04680).
* Folate => Tetrahydrofolate. Tetrahydrofolate + 2 NAD+ <=> Folate + 2 NADH + 2 H+ (R00937, EC 1.5.1.3). Catalysed by dihydrofolate reductase: KLP28_00770.
* Folate => Tetrahydrofolate. Tetrahydrofolate + 2 NADP+ <=> Folate + 2 NADPH + 2 H+ (R00940, EC 1.5.1.3). Catalysed by dihydrofolate reductase: KLP28_00770.
* Folate <=> Dihydrofolate. Dihydrofolate + NAD+ <=> Folate + NADH + H+ (R02235, EC 1.5.1.3). Catalysed by dihydrofolate reductase: KLP28_00770.
* Folate <=> Dihydrofolate. Dihydrofolate + NADP+ <=> Folate + NADPH + H+ (R02236, EC 1.5.1.3). Catalysed by dihydrofolate reductase: KLP28_00770.

[Modules complete in this genome]
* Tetrahydrofolate biosynthesis, GTP => THF (M00126)
* Glycine cleavage system (M00621)
